DUMP biosynthesis in Methanoculleus taiwanensis

Class: Pyrimidine metabolism. Proteins placed by automatic annotation (unreviewed entries).

Sub-pathway: dUMP from dCTP
Step 1 of 1: dCTP deaminase (dUMP-forming) (EC 3.5.4.30). Genes: dcd (ABH15_06960, A0A498H1N2)
  dCTP + 2 H2O = dUMP + NH4(+) + diphosphate [RHEA:19205]
